Organism: Candidatus Thioglobus autotrophicus. Proteins placed by automatic annotation (unreviewed entries).

Other members. Genes: SP60_01575 (A0A0M4NVP3)

Pathway: (R,R)-butane-2,3-diol biosynthesis (polyol metabolism) in Candidatus Thioglobus autotrophicus.
